Organism: Viridothelium virens. Proteins placed by automatic annotation (unreviewed entries).

Sub-pathway: (S)-malate from isocitrate
Step 2 of 2: malate synthase (EC 2.3.3.9). Genes: EV356DRAFT_527059 (A0A6A6HJ47)
  glyoxylate + acetyl-CoA + H2O = (S)-malate + CoA + H(+) [RHEA:18181]

Pathway: glyoxylate cycle (carbohydrate metabolism) in Viridothelium virens.
